7,8-dihydroneopterin triphosphate biosynthesis in Oleomonas cavernae

Class: Cofactor biosynthesis. Proteins placed by automatic annotation (unreviewed entries).

Sub-pathway: 7,8-dihydroneopterin triphosphate from GTP
Step 1 of 1: GTP cyclohydrolase I (EC 3.5.4.16). Genes: folE (D3874_20115, A0A418WG31)
  GTP + H2O = 7,8-dihydroneopterin 3'-triphosphate + formate + H(+) [RHEA:17473]
